Organism: Salvia bowleyana
Source: MapMan bin assignment (PLAZA 5.0)

Assembly factor (1):
SalBow4G2978

MinD-interacting factor (1):
SalBow6G6969

Assembly factor (1):
SalBow2G2705

Assembly regulator (1):
SalBow7G0110

Assembly regulator (1):
SalBow5G3030

MapMan bin: Cell cycle organisation > organelle division > plastid division > FtsZ ring placement
Identifier: 13.6.1.2
Parent bin: Cell cycle organisation > organelle division > plastid division
Child terms with annotated genes: Cell cycle organisation > organelle division > plastid division > FtsZ ring placement > assembly factor (MinD) (1); Cell cycle organisation > organelle division > plastid division > FtsZ ring placement > MinD-interacting factor (MCD1) (1); Cell cycle organisation > organelle division > plastid division > FtsZ ring placement > assembly factor (ARC3) (1); Cell cycle organisation > organelle division > plastid division > FtsZ ring placement > assembly regulator (ARC6) (1); Cell cycle organisation > organelle division > plastid division > FtsZ ring placement > assembly regulator (PARC6) (1)
